XMP biosynthesis via de novo pathway in Aspergillus homomorphus CBS 101889

Class: Purine metabolism. Proteins placed by automatic annotation (unreviewed entries).

Sub-pathway: XMP from IMP
Step 1 of 1: IMP dehydrogenase (EC 1.1.1.205). Genes: BO97DRAFT_406233 (A0A395HTK0)
  IMP + NAD(+) + H2O = XMP + NADH + H(+) [RHEA:11708]
